L-valine degradation in Aurantiacibacter luteus

Class: Amino-acid degradation. Proteins placed by automatic annotation (unreviewed entries).

Member: 3-hydroxyisobutyrate dehydrogenase (EC 1.1.1.31). Genes: AAW00_07170 (A0A0G9MTK9)
  3-hydroxy-2-methylpropanoate + NAD(+) = 2-methyl-3-oxopropanoate + NADH + H(+) [RHEA:17681]
